Sulfur metabolism - Solwaraspora sp. WMMA2056
KEGG pathway solw00920
Organism: Solwaraspora sp. WMMA2056
Projected from a reference pathway through KEGG orthologs, so not all of it need apply to this organism.
Only part of this genome's gene assignments is listed here.
Class: Metabolism > Energy metabolism

Reactions
  Sulfate <=> Adenylyl sulfate. ATP + Sulfate <=> Diphosphate + Adenylyl sulfate (R00529, EC 2.7.7.4). Catalysed by sulfate adenylyltransferase subunit 2: cysD (O7608_31280).
